KBase model GCF_000993805.1: Nicotinate and nicotinamide metabolism
Organism: Infirmifilum uzonense
11 reactions and 8 genes.
The model file names no subsystems; reactions are grouped by the subsystem or pathway that their identifiers have in BiGG, VMH, KEGG or MetaCyc, so a group may be only a fragment of its pathway.

reaction | equation | compartment | EC | gene rule | PMID
N-Ribosylnicotinamide:orthophosphate ribosyltransferase | Phosphate + N-Ribosylnicotinamide ⇌ H+ + Nicotinamide + Ribose 1-phosphate | cytosol | 2.4.2.1 | MA03_RS00845 and MA03_RS01175 and MA03_RS01165 | -
Nicotinamide amidohydrolase | H2O + Nicotinamide → NH3 + Niacin | cytosol | 3.5.1.19, 3.5.1.4 | MA03_RS00955 | -
Nicotinate D-ribonucleoside:orthophosphate ribosyltransferase | Phosphate + Nicotinate D-ribonucleoside ⇌ H+ + Niacin + Ribose 1-phosphate | cytosol | 2.4.2.1 | MA03_RS00845 and MA03_RS01175 and MA03_RS01165 | -
Nicotinate D-ribonucleotide:diphosphate phosphoribosyltransferase | PPi + Nicotinate ribonucleotide ⇌ PRPP + Niacin | cytosol | 2.4.2.11 | MA03_RS04830 | -
Nicotinate-nucleotide:pyrophosphate phosphoribosyltransferase (carboxylating) | H+ + PRPP + Quinolinate → CO2 + PPi + Nicotinate ribonucleotide | cytosol | 2.4.2.19 | - | -
Nicotinamide-D-ribonucleotide amidohydrolase | NH3 + Nicotinate ribonucleotide → H2O + Nicotinamide ribonucleotide | cytosol | 3.5.1.42 | - | -
ATP:nicotinamide-nucleotide adenylyltransferase | ATP + Nicotinamide ribonucleotide ⇌ NAD + PPi | cytosol | 2.7.7.1, 2.7.7.18 | MA03_RS05460 and MA03_RS07685 | -
deamido-NAD+:ammonia ligase (AMP-forming) | ATP + NH3 + Deamido-NAD → NAD + PPi + AMP + 2 H+ | cytosol | 6.3.1.5, 6.3.5.1 | MA03_RS04520 | -
NADP+ 2'-phosphohydrolase | NAD + Phosphate → H2O + NADP | cytosol | 3.1.3.-, 3.1.3.2 | - | -
L-aspartate:oxygen oxidoreductase | O2 + L-Aspartate → H2O2 + H+ + Iminoaspartate | cytosol | 1.4.3.16 | - | -
glycerone phosphate:iminosuccinate alkyltransferase (cyclizing) | Glycerone-phosphate + Iminoaspartate → 2 H2O + Phosphate + Quinolinate | cytosol | 2.5.1.72 | - | -

Genes: MA03_RS00955, MA03_RS00845, MA03_RS01175, MA03_RS01165, MA03_RS05460, MA03_RS07685, MA03_RS04830, MA03_RS04520